Ubiquinone biosynthesis in Mycoplana dimorpha

Class: Cofactor biosynthesis. Proteins placed by automatic annotation (unreviewed entries).

Member: 4-hydroxybenzoate polyprenyltransferase (EC 2.5.1.39). Genes: ubiA (C7449_101103, A0A2T5BHJ2)
  all-trans-octaprenyl diphosphate + 4-hydroxybenzoate = 4-hydroxy-3-(all-trans-octaprenyl)benzoate + diphosphate [RHEA:27782]
Member: 2-methoxy-6-polyprenyl-1,4-benzoquinol methylase (EC 2.1.1.201); demethylmenaquinone methyltransferase (EC 2.1.1.163). Genes: ubiE (C7449_102375, A0A2T5BES4)
  a 2-methoxy-6-(all-trans-polyprenyl)benzene-1,4-diol + S-adenosyl-L-methionine = a 5-methoxy-2-methyl-3-(all-trans-polyprenyl)benzene-1,4-diol + S-adenosyl-L-homocysteine + H(+) [RHEA:28286]
  a 2-demethylmenaquinol + S-adenosyl-L-methionine = a menaquinol + S-adenosyl-L-homocysteine + H(+) [RHEA:42640]
Member: 3-demethylubiquinol 3-O-methyltransferase (EC 2.1.1.64); 2-polyprenyl-6-hydroxyphenol methylase (EC 2.1.1.222). Genes: ubiG (C7449_103627, A0A2T5BCB6)
  a 3-demethylubiquinol + S-adenosyl-L-methionine = a ubiquinol + S-adenosyl-L-homocysteine + H(+) [RHEA:44380]
  a 3-(all-trans-polyprenyl)benzene-1,2-diol + S-adenosyl-L-methionine = a 2-methoxy-6-(all-trans-polyprenyl)phenol + S-adenosyl-L-homocysteine + H(+) [RHEA:31411]
Other members. Genes: C7449_103341 (A0A2T5BBI8), C7449_102374 (A0A2T5BEV5), C7449_101607 (A0A2T5BIY7)
